Cell cycle organisation > mitosis and meiosis > metaphase to anaphase transition > Anaphase-Promoting Complex/Cyclosome (APC/C)-dependent ubiquitination > APC/C E3 ubiquitin protein ligase complex
Salvia bowleyana, MapMan bin assignment (PLAZA 5.0)

Identifier: 13.3.3.1.1
Parent bin: Cell cycle organisation > mitosis and meiosis > metaphase to anaphase transition > Anaphase-Promoting Complex/Cyclosome (APC/C)-dependent ubiquitination
Child terms with annotated genes: Cell cycle organisation > mitosis and meiosis > metaphase to anaphase transition > Anaphase-Promoting Complex/Cyclosome (APC/C)-dependent ubiquitination > APC/C E3 ubiquitin protein ligase complex > platform subcomplex (4); Cell cycle organisation > mitosis and meiosis > metaphase to anaphase transition > Anaphase-Promoting Complex/Cyclosome (APC/C)-dependent ubiquitination > APC/C E3 ubiquitin protein ligase complex > arc lamp subcomplex (4); Cell cycle organisation > mitosis and meiosis > metaphase to anaphase transition > Anaphase-Promoting Complex/Cyclosome (APC/C)-dependent ubiquitination > APC/C E3 ubiquitin protein ligase complex > catalytic core subcomplex (2)

Cell cycle organisation > mitosis and meiosis > metaphase to anaphase transition > Anaphase-Promoting Complex/Cyclosome (APC/C)-dependent ubiquitination > APC/C E3 ubiquitin protein ligase complex > platform subcomplex (4):
SalBow1G3587, SalBow7G0840, SalBow7G0885, SalBow7G3717

Cell cycle organisation > mitosis and meiosis > metaphase to anaphase transition > Anaphase-Promoting Complex/Cyclosome (APC/C)-dependent ubiquitination > APC/C E3 ubiquitin protein ligase complex > arc lamp subcomplex (4):
- SalBow1G8065
- SalBow5G4570
- SalBow7G0115
- SalBow7G2844

Cell cycle organisation > mitosis and meiosis > metaphase to anaphase transition > Anaphase-Promoting Complex/Cyclosome (APC/C)-dependent ubiquitination > APC/C E3 ubiquitin protein ligase complex > catalytic core subcomplex (2):
- SalBow2G1648
- SalBow5G1882
